Hydrogen sulfide biosynthesis in Novosphingobium taihuense

Class: Sulfur metabolism. Proteins placed by automatic annotation (unreviewed entries).

Sub-pathway: sulfite from sulfate
Step 2 of 3: adenylyl-sulfate kinase (EC 2.7.1.25). Genes: GGR37_002613 (A0A7W7EUU8)
  adenosine 5'-phosphosulfate + ATP = 3'-phosphoadenylyl sulfate + ADP + H(+) [RHEA:24152]
